Organism: Cellulomonas cellasea. Proteins placed by automatic annotation (unreviewed entries).

Member: ribonucleoside-diphosphate reductase (EC 1.17.4.1). Genes: CCE01nite_06600 (A0A4Y3KQM2), nrdE2 (CCE01nite_06610, A0A4Y3KRP5)
  a 2'-deoxyribonucleoside 5'-diphosphate + [thioredoxin]-disulfide + H2O = a ribonucleoside 5'-diphosphate + [thioredoxin]-dithiol [RHEA:23252]

Pathway: DNA replication (genetic information processing) in Cellulomonas cellasea.
